heptaprenyl diphosphate biosynthesis

Organism: Solanum lycopersicum
Source: TomatoCyc table of 20230103 (computationally predicted pathway/genome database)

Identifier: PWY-5807
Pathway class: All-trans Polyprenyl Diphosphate Biosynthesis
Linked pathways: (2E,6E)-farnesyl diphosphate -> trans, trans-farnesyl diphosphate biosynthesis
Evidence in the reference record: computational

Summary (from the reference record of this pathway):
In this pathway multiple units of isopentenyl diphosphate (IPP) undergo a series of polymerizations to form a polyisoprenoid chain.

The sequential addition of isoprenyl units to (2E,6E)-farnesyl diphosphate is performed by polyprenyl diphosphate synthase enzymes such as the Escherichia coli enzyme octaprenyl diphosphate synthase.

Additional isoprenoid units are added to a maximal length that is determined by the specific enzyme. Most organisms generate polyprenyl chains of predominantly one length. Once completed, the polyprenyl chain is incorporated into other molecules, such as quinones. The enzyme that attaches the polyprenyl chain to the quinone precursor molecule does not have a preference towards a particular length. Thus, the length of the polyprenyl chain in the mature quinone molecule is determined by the predominant polyprenyl diphosphate synthase enzyme of the organism.

In most organisms there is one type of a predominant quinone, with a specific polyprenyl chain length. However, most organisms also have minor amounts of quinones with a different polyprenyl chain length.

Organisms whose main quinone contains a chain of 7 isoprenyl units include some Gram-negative bacteria (for example, the gliding bacterium Flexibacter elegans and the phototroph Allochromatium vinosum strain D), but mostly Gram-positive bacteria, such as many members of the Bacillus, Staphylococcus and Listeria genera. For a review detailing the polyprenyl chain length in different bacteria, see [PMID 7022156].

Reactions in order:
1. (2E,6E)-farnesyl diphosphate + 4 3-methylbut-3-en-1-yl diphosphate => all-trans-heptaprenyl diphosphate + 4 diphosphate (EC 2.5.1.30; TRANS-HEXAPRENYLTRANSTRANSFERASE-RXN)
   enzyme: heptaprenyl diphosphate synthase, encoded by Solyc07g061990.3, Solyc10g085140.2, Solyc10g085150.2

Genes (3): SppS, Solyc10g085140, CPT4
